A KEGG organism pathway
Organism: Brachyspira murdochii (Prokaryotes > Bacteria > Spirochaetota > Brachyspira)
Projected from a reference pathway through KEGG orthologs, so not all of it need apply to this organism.

## Reactions
* Propanoyl-CoA <=> Propenoyl-CoA. Electron-transferring flavoprotein + Propanoyl-CoA <=> Reduced electron-transferring flavoprotein + Propenoyl-CoA (R04432, EC 1.3.8.1). Catalysed by butyryl-CoA dehydrogenase: Bmur_1546.
* Propanoyl-CoA => 2-Oxobutanoate. 2 Oxidized ferredoxin + 2-Oxobutanoate + CoA <=> 2 Reduced ferredoxin + Propanoyl-CoA + CO2 + 2 H+ (R01199, EC 1.2.7.1). Catalysed by pyruvate ferredoxin oxidoreductase alpha subunit: Bmur_1768; pyruvate ferredoxin oxidoreductase gamma subunit: Bmur_1769.
* Propanoyl phosphate <=> Propanoyl-CoA. Propanoyl-CoA + Orthophosphate <=> Propanoyl phosphate + CoA (R00921, EC 2.3.1.8). Catalysed by phosphate acetyltransferase: Bmur_0414.
* Propanoate <=> Propanoyl-CoA. Acetyl-CoA + Propanoate <=> Acetate + Propanoyl-CoA (R00928, EC 2.8.3.1). Catalysed by propionate CoA-transferase: Bmur_1547.
* Propanoate <=> Propanoyl phosphate. ATP + Propanoate <=> ADP + Propanoyl phosphate (R01353, EC 2.7.2.1). Catalysed by acetate kinase: Bmur_0270.
* 2-Hydroxybutanoic acid <=> 2-Oxobutanoate. 2-Hydroxybutanoic acid + NAD+ <=> 2-Oxobutanoate + NADH + H+ (R01000, EC 1.1.1.27). Catalysed by L-lactate dehydrogenase: Bmur_1505.
* Propane-1,2-diol <=> (S)-Lactaldehyde. Propane-1,2-diol + NAD+ <=> (S)-Lactaldehyde + NADH + H+ (R02257, EC 1.1.1.77). Catalysed by lactaldehyde reductase: Bmur_2495.
* (S)-Lactate <=> Lactoyl-CoA. Lactoyl-CoA + Propanoate <=> (S)-Lactate + Propanoyl-CoA (R01449, EC 2.8.3.1). Catalysed by propionate CoA-transferase: Bmur_1547.

## Compounds on the reference map, across all species
Acetyl-CoA; Succinate; Thiamin diphosphate; Malonyl-CoA; Succinyl-CoA; beta-Alanine; Propanoyl-CoA; 2-Oxobutanoate; Glycerone phosphate; Propanoate; (S)-Lactate; 3-Oxopropanoate; (S)-Lactaldehyde; Propanal; Acrylic acid; Methylglyoxal; Propane-1,2-diol; (S)-Methylmalonyl-CoA; Propynoate; Lactoyl-CoA; Propenoyl-CoA; 3-Hydroxypropanoate; (R)-Methylmalonyl-CoA; Methylmalonate; 2-Methylcitrate; beta-Alanyl-CoA; Propanoyl phosphate; (Z)-But-2-ene-1,2,3-tricarboxylate; (2S,3R)-3-Hydroxybutane-1,2,3-tricarboxylate; Hydroxyacetone; 3-Hydroxypropionyl-CoA; Propane-1-ol; Propionyladenylate; 2-Hydroxybutanoic acid; 3-Oxopropionyl-CoA; (S)-Methylmalonate semialdehyde; Enzyme N6-(lipoyl)lysine; Enzyme N6-(dihydrolipoyl)lysine; 2-(alpha-Hydroxypropyl)thiamine diphosphate; Enzyme N6-(S-propyldihydrolipoyl)lysine; 2-Methyl-trans-aconitate

Name of this pathway: Propanoate metabolism - Brachyspira murdochii
KEGG pathway brm00640
Class: Metabolism > Carbohydrate metabolism

## Related pathways
* Glycolysis / Gluconeogenesis; Citrate cycle (TCA cycle); Glycine, serine and threonine metabolism; Cysteine and methionine metabolism; Valine, leucine and isoleucine degradation; beta-Alanine metabolism; Pyruvate metabolism; C5-Branched dibasic acid metabolism; Pantothenate and CoA biosynthesis
